EMBL GEMs Legionella drancourtii LLAP12: Methionine Metabolism
Organism: Legionella drancourtii LLAP12
16 reactions and 5 genes.
The model file names no subsystems; reactions are grouped by the subsystem or pathway that their identifiers have in BiGG, VMH, KEGG or MetaCyc, so a group may be only a fragment of its pathway.

1. Homoserine O trans acetylase (HSERTA), EC 2.3.1.31
   Acetyl-CoA + L-Homoserine <=> CoA + O Acetyl L homoserine  (cytosol)

2. O acetylhomoserine  thiol  lyase (AHSERL2), EC 2.5.1.49
   Hydrogen sulfide + O Acetyl L homoserine => Acetate + H+ + L-Homocysteine  (cytosol)
   Genes: WP_006869816.1

3. Adenosylhomocysteinase (AHCi), EC 3.3.1.1
   S-Adenosyl-L-homocysteine + H2O <=> Adenosine + L-Homocysteine  (cytosol)
   Genes: WP_006869089.1

4. Cystathionine beta synthase (CYSTS), EC 4.2.1.22
   L-Homocysteine + L-Serine => L-Cystathionine + H2O  (cytosol)
   Genes: WP_006869417.1

5. Cystathionine g lyase (CYSTGL), EC 4.4.1.1
   L-Cystathionine + H2O => 2-Oxobutanoate + L-Cysteine + Ammonium  (cytosol)
   Genes: WP_006869816.1

6. Metb1 (METB1), EC 2.5.1.48
   L-Cysteine + O Acetyl L homoserine => Acetate + L-Cystathionine + H+  (cytosol)
   Genes: WP_006869816.1

7. O-succinylhomoserine lyase (L-cysteine) (SHSL1), EC 2.5.1.48
   L-Cysteine + O-Succinyl-L-homoserine => L-Cystathionine + H+ + Succinate  (cytosol)
   Genes: WP_006869816.1

8. Homoserine O-succinyltransferase (HSST), EC 2.3.1.46
   L-Homoserine + Succinyl-CoA => CoA + O-Succinyl-L-homoserine  (cytosol)

9. O-succinylhomoserine lyase (H2S) (SHSL2r), EC 2.5.1.48
   Hydrogen sulfide + O-Succinyl-L-homoserine => H+ + L-Homocysteine + Succinate  (cytosol)
   Genes: WP_006869816.1

10. O succinylhomoserine lyase  elimination   reversible (SHSL4r), EC 4.2.99.9
   H2O + O-Succinyl-L-homoserine => 2-Oxobutanoate + H+ + Ammonium + Succinate  (cytosol)
   Genes: WP_006869816.1

11. Cytosine 5 methyltransferase (CYTOM), EC 2.1.1.37
   S-Adenosyl-L-methionine + Cytosine <=> S-Adenosyl-L-homocysteine + H+ + 5-Methylcytosine  (cytosol)

12. Methionine adenosyltransferase (METAT), EC 2.5.1.6
   ATP + H2O + L-Methionine => S-Adenosyl-L-methionine + Phosphate + Diphosphate  (cytosol)
   Genes: WP_006869090.1

13. Methionine oxidation (spontaneous) (METOX1s)
   Hydrogen peroxide + L-Methionine => H2O + L-Methionine Sulfoxide  (cytosol)
   Genes: none (spontaneous)

14. L-methionine-S-oxide reductase (METSOXR1), EC 1.8.4.14
   L-Methionine Sulfoxide + Reduced thioredoxin => H2O + L-Methionine + Oxidized thioredoxin  (cytosol)
   Genes: WP_006869386.1

15. Methionine oxidation 2 (spontaneous) (METOX2s)
   Hydrogen peroxide + L-Methionine => H2O + L-methionine-R-sulfoxide  (cytosol)
   Genes: none (spontaneous)

16. L-methionine-R-sulfoxide reductase (METSOXR2), EC 1.8.4.14
   L-methionine-R-sulfoxide + Reduced thioredoxin => H2O + L-Methionine + Oxidized thioredoxin  (cytosol)
   Genes: WP_006869386.1

Genes: WP_006869089.1, WP_006869816.1, WP_006869417.1, WP_006869090.1, WP_006869386.1